Tyrosine metabolism - Arsenicicoccus sp. oral taxon 190
KEGG pathway ars00350
Organism: Arsenicicoccus sp. oral taxon 190 (Prokaryotes > Bacteria > Actinomycetota > Arsenicicoccus)
Derived from the reference map by orthology, which does not show that the pathway is active here.
Class: Metabolism > Amino acid metabolism

Tyrosine degradation, tyrosine => homogentisate (module M00044, partly present):
(1) L-Tyrosine <=> 3-(4-Hydroxyphenyl)pyruvate. L-Tyrosine + 2-Oxoglutarate <=> 3-(4-Hydroxyphenyl)pyruvate + L-Glutamate (R00734, EC 2.6.1.1, 2.6.1.9). Catalysed by aspartate aminotransferase: ADJ73_02320; histidinol-phosphate aminotransferase: ADJ73_03290, ADJ73_10815.
(2) 3-(4-Hydroxyphenyl)pyruvate => Homogentisate. 3-(4-Hydroxyphenyl)pyruvate + Oxygen <=> Homogentisate + CO2 (R02521, EC 1.13.11.27). Catalysed by 4-hydroxyphenylpyruvate dioxygenase: ADJ73_09360.
(3) Homogentisate => 4-Maleylacetoacetate. Homogentisate + Oxygen <=> 4-Maleylacetoacetate (R02519, EC 1.13.11.5). Catalysed by homogentisate 1,2-dioxygenase: ADJ73_04180.
(4) 4-Maleylacetoacetate => 4-Fumarylacetoacetate. Reaction R03181. No gene is listed for this step.
(5) 4-Fumarylacetoacetate => Acetoacetate + Fumarate. Acetoacetate + Fumarate <=> 4-Fumarylacetoacetate + H2O (R01364, EC 3.7.1.2). Catalysed by fumarylacetoacetase: ADJ73_04190.

Further reactions:
* L-Tyrosine <=> Phenol. L-Tyrosine + H2O <=> Phenol + Pyruvate + Ammonia (R00728, EC 4.1.99.2). Catalysed by tyrosine phenol-lyase: ADJ73_00465.
* 2,4-Dihydroxyhept-2-enedioate => Succinate semialdehyde. Succinate semialdehyde + Pyruvate <=> 2,4-Dihydroxyhept-2-enedioate (R01647, EC 4.1.2.52). Catalysed by 4-hydroxy-2-oxoheptanedioate aldolase: ADJ73_00990.
* Succinate semialdehyde => Succinate. Succinate semialdehyde + NAD+ + H2O <=> Succinate + NADH + H+ (R00713, EC 1.2.1.16). Catalysed by succinate-semialdehyde dehydrogenase / glutarate-semialdehyde dehydrogenase: gabD2 (ADJ73_00210), ADJ73_04470.
* Succinate semialdehyde => Succinate. Succinate semialdehyde + NADP+ + H2O <=> Succinate + NADPH + H+ (R00714, EC 1.2.1.16, 1.2.1.79). Catalysed by succinate-semialdehyde dehydrogenase / glutarate-semialdehyde dehydrogenase: gabD2, ADJ73_04470.
* (R)-3-(4-Hydroxyphenyl)lactate <=> 3-(4-Hydroxyphenyl)pyruvate. (R)-3-(4-Hydroxyphenyl)lactate + NAD+ <=> 3-(4-Hydroxyphenyl)pyruvate + NADH + H+ (R03337, EC 1.1.1.237). Catalysed by hydroxycarboxylate dehydrogenase B: ADJ73_10745.
* (R)-3-(4-Hydroxyphenyl)lactate <=> 3-(4-Hydroxyphenyl)pyruvate. (R)-3-(4-Hydroxyphenyl)lactate + NADP+ <=> 3-(4-Hydroxyphenyl)pyruvate + NADPH + H+ (R03339, EC 1.1.1.237). Catalysed by hydroxycarboxylate dehydrogenase B: ADJ73_10745.
* 3,4-Dihydroxyphenylethyleneglycol <=> 3,4-Dihydroxymandelaldehyde. 3,4-Dihydroxyphenylethyleneglycol + NAD+ <=> 3,4-Dihydroxymandelaldehyde + NADH + H+ (R04880, EC 1.1.1.1). Catalysed by alcohol dehydrogenase, propanol-preferring: ADJ73_06090.
